fructan degradation

Organism: Arabidopsis thaliana Ler
Source: LerCyc enzyme list, placed on PMN pathways by enzyme name (computationally predicted pathway/genome database)

Identifier: PWY-862
Synonyms: fructan mobilization
Pathway class: Sugar Biosynthesis; Polysaccharide Degradation
Expected taxonomic range: Embryophyta
Evidence in the reference record: computational

Summary (from the reference record of this pathway):
Fructans are soluble linear or branched polymers of fructose that have β-2,1- or β-2,6-linkage. They are among the few abundant storage carbohydrates in plants and are accumulated in roots, tubers, bulbs, stems, leaves, and seeds. In addition to their function as storage carbohydrates, fructans may have functions involved in drought and cold tolerance. Fructans are mobilized (or degraded) to fructose in the vacuole where they were initially accumulated. In plants, the degradation of fructans is catalyzed by fructan 1-exohydrolase which hydrolyzes the β-2,1-linkages and /or fructan 6-exohydrolase which hydrolyzes the β-2,6-linkages. The released fructose re-enters cell metabolism in the cytosol. Defoliation of grasses by grazing, mowing and cutting requires that they rejuvenate and regrow for survival. This kind of regrowth is a poorly understood phenomenon; temperate grasses which accumulate fructans, when defoliated induce the activity of fructan exohydrolases. This enzyme degrades fructans to provide the carbon source for regrowth [PMID 21317211]

Steps:
1. a levan + H2O => D-fructofuranose + sucrose (EC 3.2.1.-; RXN-12220)
   no enzyme is linked to this step in the database
2. 6G,6-kestotetraose + H2O <=> 6G-kestotriose + D-fructose (EC 3.2.1.-; RXN-1863)
   no enzyme is linked to this step in the database
3. 1-kestotriose + H2O => D-fructofuranose + sucrose (EC 3.2.1.80; RXN-1841)
   enzyme: fructan 1-exohydrolase, encoded by GENE-AXX17_AT1G49600

Genes (1): GENE-AXX17_AT1G49600
